Protein glycosylation in Streptomonospora alba

Class: Protein modification. Proteins placed by automatic annotation (unreviewed entries).

Other members. Genes: LP52_24770 (A0A0C2FZJ0)
